# Arginine and proline metabolism - Mesorhizobium japonicum MAFF 303099
KEGG pathway mlo00330
Organism: Mesorhizobium japonicum MAFF 303099 (Prokaryotes > Bacteria > Alphaproteobacteria > Mesorhizobium)
Projected from a reference pathway through KEGG orthologs, so not all of it need apply to this organism.
Class: Metabolism > Amino acid metabolism

Proline biosynthesis, glutamate => proline (module M00015, complete in this genome):
1) L-Glutamate => L-Glutamyl 5-phosphate. ATP + L-Glutamate <=> ADP + L-Glutamyl 5-phosphate (R00239, EC 2.7.2.11). Catalysed by glutamate 5-kinase: mll4011, mlr6298.
2) L-Glutamyl 5-phosphate => L-Glutamate 5-semialdehyde. L-Glutamate 5-semialdehyde + Orthophosphate + NADP+ <=> L-Glutamyl 5-phosphate + NADPH + H+ (R03313, EC 1.2.1.41). Catalysed by glutamate-5-semialdehyde dehydrogenase: mll4009.
3) L-Glutamate 5-semialdehyde <=> (S)-1-Pyrroline-5-carboxylate. L-Glutamate 5-semialdehyde <=> (S)-1-Pyrroline-5-carboxylate + H2O (R03314). Non-enzymatic.
4) (S)-1-Pyrroline-5-carboxylate <=> L-Proline. L-Proline + NADP+ <=> (S)-1-Pyrroline-5-carboxylate + NADPH + H+ (R01251, EC 1.5.1.2). Catalysed by pyrroline-5-carboxylate reductase: mll6498.

Polyamine biosynthesis, arginine => ornithine => putrescine (module M00134, complete in this genome):
1) L-Arginine => L-Ornithine. L-Arginine + H2O <=> L-Ornithine + Urea (R00551, EC 3.5.3.1). Catalysed by arginase: mll6778, mlr5015.
2) L-Ornithine => Putrescine. L-Ornithine <=> Putrescine + CO2 (R00670, EC 4.1.1.17). Catalysed by ornithine decarboxylase: mll1584, mll2974.

GABA biosynthesis, eukaryotes, putrescine => GABA (module M00135, complete in this genome):
1) Putrescine => N-Acetylputrescine. Reaction R01156. No gene is listed for this step.
2) N-Acetylputrescine => N4-Acetylaminobutanal. N-Acetylputrescine + H2O + Oxygen <=> N4-Acetylaminobutanal + Ammonia + Hydrogen peroxide (R04025, EC 1.4.3.4). Catalysed by monoamine oxidase: mll3668.
3) N4-Acetylaminobutanal => 4-Acetamidobutanoate. N4-Acetylaminobutanal + NAD+ + H2O <=> 4-Acetamidobutanoate + NADH + H+ (R05050, EC 1.2.1.3). Catalysed by aldehyde dehydrogenase (NAD+): mll2219, mll2319, mll4783, mll7045, mlr6969.
4) 4-Acetamidobutanoate => 4-Aminobutanoate. Reaction R01987. No gene is listed for this step.

Proline degradation, proline => glutamate (module M00970, complete in this genome):
1) L-Proline => (S)-1-Pyrroline-5-carboxylate. L-Proline + Quinone <=> (S)-1-Pyrroline-5-carboxylate + Hydroquinone (R01253, EC 1.5.5.2). Catalysed by RHH-type transcriptional regulator, proline utilization regulon repressor / proline dehydrogenase / delta 1-pyrroline-5-carboxylate dehydrogenase: mll1160.
2) (S)-1-Pyrroline-5-carboxylate <=> L-Glutamate 5-semialdehyde. L-Glutamate 5-semialdehyde <=> (S)-1-Pyrroline-5-carboxylate + H2O (R03314). Non-enzymatic.
3) L-Glutamate 5-semialdehyde => L-Glutamate. L-Glutamate 5-semialdehyde + NADP+ + H2O <=> L-Glutamate + NADPH + H+ (R13148, EC 1.2.1.88). Catalysed by RHH-type transcriptional regulator, proline utilization regulon repressor / proline dehydrogenase / delta 1-pyrroline-5-carboxylate dehydrogenase: mll1160.

Further reactions:
- Agmatine => Putrescine. Agmatine + H2O <=> Putrescine + Urea (R01157, EC 3.5.3.11). Catalysed by agmatinase: mll0412, mll8453.
- gamma-L-Glutamylputrescine => gamma-Glutamyl-gamma-aminobutyraldehyde. gamma-L-Glutamylputrescine + H2O + Oxygen <=> gamma-Glutamyl-gamma-aminobutyraldehyde + Ammonia + Hydrogen peroxide (R07415, EC 1.4.3.-). Catalysed by gamma-glutamylputrescine oxidase: mll4186, mll6520.
- (S)-1-Pyrroline-5-carboxylate <=> L-Proline. L-Proline + NAD+ <=> (S)-1-Pyrroline-5-carboxylate + NADH + H+ (R01248, EC 1.5.1.2). Catalysed by pyrroline-5-carboxylate reductase: mll6498.
- 4-Guanidinobutanamide => 4-Guanidinobutanoate. 4-Guanidinobutanamide + H2O <=> 4-Guanidinobutanoate + Ammonia (R03180, EC 3.5.1.4). Catalysed by amidase: mlr2310, mlr2975, mlr3187, mlr4825, mlr5350.
- L-Arginine => 5-Guanidino-2-oxopentanoate. L-Arginine + Pyruvate <=> 5-Guanidino-2-oxopentanoate + L-Alanine (R08197, EC 2.6.1.84). Catalysed by arginine:pyruvate transaminase: mlr1282.
- 4-Aminobutyraldehyde => 4-Aminobutanoate. 4-Aminobutyraldehyde + NADP+ + H2O <=> 4-Aminobutanoate + NADPH + H+ (R01986, EC 1.2.1.3). Catalysed by aldehyde dehydrogenase (NAD+): mll2219, mll2319, mll4783, mll7045, mlr6969.
- 4-Aminobutyraldehyde => 4-Aminobutanoate. 4-Aminobutyraldehyde + NAD+ + H2O <=> 4-Aminobutanoate + NADH + H+ (R02549, EC 1.2.1.19, 1.2.1.3). Catalysed by aldehyde dehydrogenase (NAD+): mll2219, mll2319, mll4783, mll7045, mlr6969; aminobutyraldehyde dehydrogenase: mlr5385.
- Putrescine => N-Acetylputrescine. Acetyl-CoA + Putrescine <=> CoA + N-Acetylputrescine (R01154, EC 2.3.1.57). Catalysed by diamine N-acetyltransferase: mlr1969.
- Putrescine => 4-Aminobutyraldehyde. Putrescine + Pyruvate <=> 4-Aminobutyraldehyde + L-Alanine (R08714, EC 2.6.1.113). Catalysed by putrescine---pyruvate transaminase: mll1207, mlr5987.
- Creatinine <=> Creatine. Creatinine + H2O <=> Creatine (R01884, EC 3.5.2.10). Catalysed by creatinine amidohydrolase: mlr1298.
- Creatinine => N-Methylhydantoin. Creatinine + H2O <=> N-Methylhydantoin + Ammonia (R02922, EC 3.5.4.21). Catalysed by cytosine/creatinine deaminase: mll1290, mlr5363.
- N-Methylhydantoin <=> N-Carbamoylsarcosine. ATP + N-Methylhydantoin + 2 H2O <=> ADP + Orthophosphate + N-Carbamoylsarcosine (R03187, EC 3.5.2.14). Catalysed by N-methylhydantoinase A: N-methylhydantoinase A (mlr4786), mlr7024, mlr9030; N-methylhydantoinase B: mlr4788, mlr7025, mlr9031.
- L-Glutamate 5-semialdehyde => L-Glutamate. L-Glutamate 5-semialdehyde + NAD+ + H2O <=> L-Glutamate + NADH + H+ (R00245, EC 1.2.1.88). Catalysed by RHH-type transcriptional regulator, proline utilization regulon repressor / proline dehydrogenase / delta 1-pyrroline-5-carboxylate dehydrogenase: mll1160.
- (S)-1-Pyrroline-5-carboxylate => L-Glutamate. (S)-1-Pyrroline-5-carboxylate + NAD+ + 2 H2O <=> L-Glutamate + NADH + H+ (R00707, EC 1.2.1.88). Catalysed by RHH-type transcriptional regulator, proline utilization regulon repressor / proline dehydrogenase / delta 1-pyrroline-5-carboxylate dehydrogenase: mll1160.
- L-1-Pyrroline-3-hydroxy-5-carboxylate => Hydroxyproline. Hydroxyproline + NAD+ <=> L-1-Pyrroline-3-hydroxy-5-carboxylate + NADH + H+ (R03291, EC 1.5.1.2). Catalysed by pyrroline-5-carboxylate reductase: mll6498.
- L-1-Pyrroline-3-hydroxy-5-carboxylate => Hydroxyproline. Hydroxyproline + NADP+ <=> L-1-Pyrroline-3-hydroxy-5-carboxylate + NADPH + H+ (R03293, EC 1.5.1.2). Catalysed by pyrroline-5-carboxylate reductase: mll6498.
- L-4-Hydroxyglutamate semialdehyde => L-erythro-4-Hydroxyglutamate. L-erythro-4-Hydroxyglutamate + NADH + H+ <=> L-4-Hydroxyglutamate semialdehyde + NAD+ + H2O (R05051, EC 1.2.1.88). Catalysed by RHH-type transcriptional regulator, proline utilization regulon repressor / proline dehydrogenase / delta 1-pyrroline-5-carboxylate dehydrogenase: mll1160.
- L-erythro-4-Hydroxyglutamate => (4R)-4-Hydroxy-2-oxoglutarate. L-erythro-4-Hydroxyglutamate + 2-Oxoglutarate <=> (4R)-4-Hydroxy-2-oxoglutarate + L-Glutamate (R05052, EC 2.6.1.1). Catalysed by aspartate aminotransferase: mlr2541, mlr5883; aspartate aminotransferase: mll0405.
- L-erythro-4-Hydroxyglutamate => (4R)-4-Hydroxy-2-oxoglutarate. D-Aspartate + (4R)-4-Hydroxy-2-oxoglutarate <=> Oxaloacetate + L-erythro-4-Hydroxyglutamate (R05053, EC 2.6.1.21). Catalysed by D-alanine transaminase: mlr0401.
- L-1-Pyrroline-3-hydroxy-5-carboxylate => L-erythro-4-Hydroxyglutamate. L-1-Pyrroline-3-hydroxy-5-carboxylate + NAD+ + 2 H2O <=> L-erythro-4-Hydroxyglutamate + NADH + H+ (R04444, EC 1.2.1.88). Catalysed by RHH-type transcriptional regulator, proline utilization regulon repressor / proline dehydrogenase / delta 1-pyrroline-5-carboxylate dehydrogenase: mll1160.
- L-1-Pyrroline-3-hydroxy-5-carboxylate => L-erythro-4-Hydroxyglutamate. L-1-Pyrroline-3-hydroxy-5-carboxylate + NADP+ + 2 H2O <=> L-erythro-4-Hydroxyglutamate + NADPH + H+ (R04445, EC 1.2.1.88). Catalysed by RHH-type transcriptional regulator, proline utilization regulon repressor / proline dehydrogenase / delta 1-pyrroline-5-carboxylate dehydrogenase: mll1160.
- L-Ornithine <=> L-Proline. L-Ornithine <=> L-Proline + Ammonia (R00671, EC 4.3.1.12). Catalysed by ornithine cyclodeaminase: mll6776.
- Peptide => L-Proline. Peptide + H2O <=> L-Proline + Peptide (R00135, EC 3.4.11.5). Catalysed by proline iminopeptidase: mlr7803.
- trans-3-Hydroxy-L-proline => 1-Pyrroline-2-carboxylate. trans-3-Hydroxy-L-proline <=> 1-Pyrroline-2-carboxylate + H2O (R04374, EC 4.2.1.77). Catalysed by trans-L-3-hydroxyproline dehydratase: mlr6810.
- cis-3-Hydroxy-L-proline => 1-Pyrroline-2-carboxylate. cis-3-Hydroxy-L-proline <=> 1-Pyrroline-2-carboxylate + H2O (R11625, EC 4.2.1.171). Catalysed by cis-L-3-hydroxyproline dehydratase: mll7353.

Other genes on the map:
- mlr4895: agmatinase [K18459; EC 3.5.3.17]

Modules complete in this genome:
- Polyamine biosynthesis, arginine => ornithine => putrescine (M00134)
- GABA biosynthesis, eukaryotes, putrescine => GABA (M00135)
- Proline biosynthesis, glutamate => proline (M00015)
- Proline degradation, proline => glutamate (M00970)
